Organism: Ornithinicoccus hortensis. Proteins placed by automatic annotation (unreviewed entries).

Sub-pathway: carbamoyl phosphate from bicarbonate
Step 1 of 1: carbamoyl-phosphate synthase (glutamine-hydrolyzing) (EC 6.3.5.5). Genes: carA (FB467_2167, A0A542YSW4)
  hydrogencarbonate + L-glutamine + 2 ATP + H2O = carbamoyl phosphate + L-glutamate + 2 ADP + phosphate + 2 H(+) [RHEA:18633]
  L-glutamine + H2O = L-glutamate + NH4(+) [RHEA:15889]
Step 1 of 1: carbamoyl-phosphate synthase (glutamine-hydrolyzing) (EC 6.3.5.5); carbamoyl-phosphate synthase (ammonia) (EC 6.3.4.16). Genes: carB (FB467_2168, A0A542YSG5)
  hydrogencarbonate + L-glutamine + 2 ATP + H2O = carbamoyl phosphate + L-glutamate + 2 ADP + phosphate + 2 H(+) [RHEA:18633]
  hydrogencarbonate + NH4(+) + 2 ATP = carbamoyl phosphate + 2 ADP + phosphate + 2 H(+) [RHEA:18029]

Sub-pathway: L-arginine from L-ornithine and carbamoyl phosphate
Step 2 of 3: argininosuccinate synthase (EC 6.3.4.5). Genes: argG (FB467_2641, A0A542YTT3)
  L-citrulline + L-aspartate + ATP = 2-(N(omega)-L-arginino)succinate + AMP + diphosphate + H(+) [RHEA:10932]
Step 3 of 3: argininosuccinate lyase (EC 4.3.2.1). Genes: argH (FB467_2115, A0A542YSD7)
  2-(N(omega)-L-arginino)succinate = fumarate + L-arginine [RHEA:24020]

Not placed at a step:
Other members. Genes: argR (FB467_2114, A0A542YSE0)

Pathway: L-arginine biosynthesis (amino-acid biosynthesis) in Ornithinicoccus hortensis.
